Anaplerotic Reactions in Chromohalobacter salexigens DSM 3043
Subsystem of EMBL GEMs Chromohalobacter salexigens DSM 3043, a genome-scale metabolic model of Chromohalobacter salexigens DSM 3043. It holds 7 reactions and 9 genes.
The model file names no subsystems; reactions are grouped by the subsystem or pathway that their identifiers have in BiGG, VMH, KEGG or MetaCyc, so a group may be only a fragment of its pathway.

reaction | equation | compartment | EC | gene rule | PMID
ICL: Isocitrate lyase | Isocitrate => Glyoxylate + Succinate | cytosol | 4.1.3.1 | aceA | -
MALS: Malate synthase | Acetyl-CoA + Glyoxylate + H2O => Coenzyme A + H+ + L-Malate | cytosol | 2.3.3.9 | CSAL_RS15985 | -
ME1: Malic enzyme (NAD) | L-Malate + Nicotinamide adenine dinucleotide => CO2 + Nicotinamide adenine dinucleotide - reduced + Pyruvate | cytosol | 1.1.1.39 | CSAL_RS14975 or CSAL_RS03120 | -
PPA: Inorganic diphosphatase | H2O + Diphosphate => H+ + 2 Phosphate | cytosol | 3.6.1.1 | ppa or surE or CSAL_RS12105 | -
PPA2: Inorganic triphosphatase | H2O + Inorganic triphosphate => H+ + Phosphate + Diphosphate | cytosol | 3.6.1.25 | surE | -
PPC: Phosphoenolpyruvate carboxylase | CO2 + H2O + Phosphoenolpyruvate => H+ + Oxaloacetate + Phosphate | cytosol | 4.1.1.31 | ppc | -
PPCK: Phosphoenolpyruvate carboxykinase | ATP + Oxaloacetate => ADP + CO2 + Phosphoenolpyruvate | cytosol | 4.1.1.49 | CSAL_RS13450 | -